Organism: Anaerobranca californiensis DSM 14826. Proteins placed by automatic annotation (unreviewed entries).

Sub-pathway: glycine from L-serine
Step 1 of 1: glycine hydroxymethyltransferase (EC 2.1.2.1). Genes: glyA (SAMN02745227_00737, A0A1M6MAQ0)
  (6R)-5,10-methylene-5,6,7,8-tetrahydrofolate + glycine + H2O = (6S)-5,6,7,8-tetrahydrofolate + L-serine [RHEA:15481]

Pathway: glycine biosynthesis (amino-acid biosynthesis) in Anaerobranca californiensis DSM 14826.
